# Alanine, aspartate and glutamate metabolism - Oryzias melastigma (Indian medaka)
KEGG pathway oml00250
Organism: Oryzias melastigma (Indian medaka) (Eukaryotes > Animals > Fishes > other Teleostei)
Derived from the reference map by orthology, which does not show that the pathway is active here.
Class: Metabolism > Amino acid metabolism

GABA (gamma-Aminobutyrate) shunt (module M00027, complete in this genome):
(1) L-Glutamate => 4-Aminobutanoate. L-Glutamate <=> 4-Aminobutanoate + CO2 (R00261, EC 4.1.1.15). Catalysed by glutamate decarboxylase: 112147367, 112154716, gad2 (112151405).
(2) 4-Aminobutanoate <=> Succinate semialdehyde. 4-Aminobutanoate + 2-Oxoglutarate <=> Succinate semialdehyde + L-Glutamate (R01648, EC 2.6.1.19). Catalysed by 4-aminobutyrate aminotransferase / (S)-3-amino-2-methylpropionate transaminase: abat (112146182).
(3) Succinate semialdehyde => Succinate. Succinate semialdehyde + NAD+ + H2O <=> Succinate + NADH + H+ (R00713, EC 1.2.1.24). Catalysed by succinate-semialdehyde dehydrogenase: aldh5a1 (112136594).

Further reactions:
- L-Glutamate <=> Ammonia + 2-Oxoglutarate. L-Glutamate + NAD+ + H2O <=> 2-Oxoglutarate + Ammonia + NADH + H+ (R00243, EC 1.4.1.3). Catalysed by glutamate dehydrogenase (NAD(P)+): glud1b (112154625).
- L-Glutamate <=> Ammonia + 2-Oxoglutarate. L-Glutamate + NADP+ + H2O <=> 2-Oxoglutarate + Ammonia + NADPH + H+ (R00248, EC 1.4.1.3). Catalysed by glutamate dehydrogenase (NAD(P)+): glud1b.
- L-Glutamate => L-Glutamine. ATP + L-Glutamate + Ammonia <=> ADP + Orthophosphate + L-Glutamine (R00253, EC 6.3.1.2). Catalysed by glutamine synthetase: glula (112147287), glulc (112136193), 112138574.
- L-Glutamine => Ammonia + L-Glutamate. L-Glutamine + H2O <=> L-Glutamate + Ammonia (R00256, EC 3.5.1.2, 6.3.5.5). Catalysed by glutaminase: glsb (112154871), 112156659, 112159373; carbamoyl-phosphate synthase / aspartate carbamoyltransferase / dihydroorotase: cad (112157887).
- Ammonia => Carbamoyl phosphate. 2 ATP + Ammonia + CO2 + H2O <=> 2 ADP + Orthophosphate + Carbamoyl phosphate (R00149, EC 6.3.4.16). Catalysed by carbamoyl-phosphate synthase (ammonia): cps1 (112155538).
- L-Glutamine => Carbamoyl phosphate. 2 ATP + L-Glutamine + HCO3- + H2O <=> 2 ADP + Orthophosphate + L-Glutamate + Carbamoyl phosphate (R00575, EC 6.3.5.5). Catalysed by carbamoyl-phosphate synthase / aspartate carbamoyltransferase / dihydroorotase: cad.
- 2-Oxoglutaramate => 2-Oxoglutarate. 2-Oxoglutaramate + H2O <=> 2-Oxoglutarate + Ammonia (R00269, EC 3.5.1.3). Catalysed by omega-amidase: nit2 (112150239).
- L-Glutamine => D-Glucosamine 6-phosphate. L-Glutamine + D-Fructose 6-phosphate <=> L-Glutamate + D-Glucosamine 6-phosphate (R00768, EC 2.6.1.16). Catalysed by glutamine---fructose-6-phosphate transaminase (isomerizing): gfpt1 (112148516), gfpt2 (112153233).
- L-Glutamine => 5-Phosphoribosylamine. 5-Phosphoribosylamine + Diphosphate + L-Glutamate <=> L-Glutamine + 5-Phospho-alpha-D-ribose 1-diphosphate + H2O (R01072, EC 2.4.2.14). Catalysed by amidophosphoribosyltransferase: ppat (112136856).
- (S)-1-Pyrroline-5-carboxylate <=> L-Glutamate. (S)-1-Pyrroline-5-carboxylate + NAD+ + 2 H2O <=> L-Glutamate + NADH + H+ (R00707, EC 1.2.1.88). Catalysed by 1-pyrroline-5-carboxylate dehydrogenase: aldh4a1 (112145511).
- (S)-1-Pyrroline-5-carboxylate <=> L-Glutamate. (S)-1-Pyrroline-5-carboxylate + NADP+ + 2 H2O <=> L-Glutamate + NADPH + H+ (R00708, EC 1.2.1.88). Catalysed by 1-pyrroline-5-carboxylate dehydrogenase: aldh4a1.
- Citrate => beta-Citryl-L-glutamate. ATP + Citrate + L-Glutamate <=> ADP + Orthophosphate + beta-Citryl-L-glutamate (R10677, EC 6.3.1.17). Catalysed by beta-citrylglutamate/N-acetylaspartylglutamate synthase: rimkla (112159079).
- L-Alanine <=> Pyruvate. L-Alanine + 2-Oxoglutarate <=> Pyruvate + L-Glutamate (R00258, EC 2.6.1.2). Catalysed by alanine transaminase: gpt (112147363), 112147523, 112150693, si:ch211-217a12.1 (112151235).
- L-Alanine => Pyruvate. L-Alanine + Glyoxylate <=> Pyruvate + Glycine (R00369, EC 2.6.1.44). Catalysed by alanine-glyoxylate transaminase / (R)-3-amino-2-methylpropionate-pyruvate transaminase: agxt2 (112163412); alanine-glyoxylate transaminase / serine-glyoxylate transaminase / serine-pyruvate transaminase: agxtb (112147379), agxta (112137062).
- 2-Oxosuccinamate => Oxaloacetate. 2-Oxosuccinamate + H2O <=> Oxaloacetate + Ammonia (R00348, EC 3.5.1.3). Catalysed by omega-amidase: nit2.
- L-Aspartate <=> Oxaloacetate. L-Aspartate + 2-Oxoglutarate <=> Oxaloacetate + L-Glutamate (R00355, EC 2.6.1.1). Catalysed by aspartate aminotransferase, cytoplasmic: got1 (112161735), 112157276; aspartate aminotransferase, mitochondrial: got2b (112160968).
- L-Aspartate => Oxaloacetate. L-Aspartate + H2O + Oxygen <=> Oxaloacetate + Ammonia + Hydrogen peroxide (R00357, EC 1.4.3.2). Catalysed by L-amino-acid oxidase: 112155644, 112155698, il4i1 (112149798), 112156072, 112156354, 112156355.
- D-Aspartate => Oxaloacetate. D-Aspartate + H2O + Oxygen <=> Oxaloacetate + Ammonia + Hydrogen peroxide (R00359, EC 1.4.3.1). Catalysed by D-aspartate oxidase: ddo (112156774).
- L-Asparagine => L-Aspartate. L-Asparagine + H2O <=> L-Aspartate + Ammonia (R00485, EC 3.5.1.1). Catalysed by L-asparaginase / beta-aspartyl-peptidase: 112161851, asrgl1 (112161852), si:dkey-103j14.5 (112161880).
- L-Aspartate => N-Acetyl-L-aspartate. Acetyl-CoA + L-Aspartate <=> CoA + N-Acetyl-L-aspartate (R00487, EC 2.3.1.17). Catalysed by aspartate N-acetyltransferase: aspnat (112156197), 112137520.
- N-Acetyl-L-aspartate => L-Aspartate. N-Acetyl-L-aspartate + H2O <=> Acetate + L-Aspartate (R00488, EC 3.5.1.15). Catalysed by aspartoacylase: aspa (112142702).
- L-Aspartate <=> L-Asparagine. ATP + L-Aspartate + L-Glutamine + H2O <=> AMP + Diphosphate + L-Asparagine + L-Glutamate (R00578, EC 6.3.5.4). Catalysed by asparagine synthase (glutamine-hydrolysing): asns (112160916).
- L-Aspartate => N6-(1,2-Dicarboxyethyl)-AMP. GTP + IMP + L-Aspartate <=> GDP + Orthophosphate + N6-(1,2-Dicarboxyethyl)-AMP (R01135, EC 6.3.4.4). Catalysed by adenylosuccinate synthase: adss2l (112140585), adss1 (112142431), adss2 (112162129).
- N6-(1,2-Dicarboxyethyl)-AMP => Fumarate. N6-(1,2-Dicarboxyethyl)-AMP <=> Fumarate + AMP (R01083, EC 4.3.2.2). Catalysed by adenylosuccinate lyase: adsl (112146303).
- L-Aspartate => N-Carbamoyl-L-aspartate. Carbamoyl phosphate + L-Aspartate <=> Orthophosphate + N-Carbamoyl-L-aspartate (R01397, EC 2.1.3.2). Catalysed by carbamoyl-phosphate synthase / aspartate carbamoyltransferase / dihydroorotase: cad.
- L-Aspartate => N-(L-Arginino)succinate. ATP + L-Citrulline + L-Aspartate <=> AMP + Diphosphate + N-(L-Arginino)succinate (R01954, EC 6.3.4.5). Catalysed by argininosuccinate synthase: ass1 (112139913).
- N-(L-Arginino)succinate => Fumarate. N-(L-Arginino)succinate <=> Fumarate + L-Arginine (R01086, EC 4.3.2.1). Catalysed by argininosuccinate lyase: asl (112142947).
- N-Acetyl-L-aspartate => N-Acetylaspartylglutamate. ATP + N-Acetyl-L-aspartate + L-Glutamate <=> ADP + Orthophosphate + N-Acetylaspartylglutamate (R10678, EC 6.3.2.41). Catalysed by beta-citrylglutamate/N-acetylaspartylglutamate synthase: rimkla.

Compounds on the reference map, across all species:
Ammonia; Pyruvate; L-Glutamate; 2-Oxoglutarate; Oxaloacetate; L-Alanine; Succinate; L-Aspartate; L-Glutamine; Fumarate; L-Asparagine; Citrate; Carbamoyl phosphate; Succinate semialdehyde; 4-Aminobutanoate; D-Glucosamine 6-phosphate; D-Aspartate; N-Carbamoyl-L-aspartate; 2-Oxoglutaramate; N-Acetyl-L-aspartate; 2-Oxosuccinamate; 5-Phosphoribosylamine; N-(L-Arginino)succinate; N6-(1,2-Dicarboxyethyl)-AMP; (S)-1-Pyrroline-5-carboxylate; N-Acetylaspartylglutamate; beta-Citryl-L-glutamate; N-Acetylaspartylglutamylglutamate

Modules complete in this genome:
- GABA (gamma-Aminobutyrate) shunt (M00027)

Related pathways:
- Glycolysis / Gluconeogenesis; Citrate cycle (TCA cycle); Arginine biosynthesis; Purine metabolism; Pyrimidine metabolism; Glycine, serine and threonine metabolism; Arginine and proline metabolism; Histidine metabolism; beta-Alanine metabolism; D-Amino acid metabolism; Glutathione metabolism; Amino sugar and nucleotide sugar metabolism; Pyruvate metabolism; Glyoxylate and dicarboxylate metabolism; Butanoate metabolism; Nicotinate and nicotinamide metabolism; Pantothenate and CoA biosynthesis; Porphyrin metabolism; Nitrogen metabolism
